# Teichoic acid biosynthesis - Vibrio tubiashii
KEGG pathway vtu00552
Organism: Vibrio tubiashii (Prokaryotes > Bacteria > other Gammaproteobacteria > Vibrio)
Genes are placed on KEGG's reference pathway by orthology. The organism may not use every step.
Only part of this genome's gene assignments is listed here.
Class: Metabolism > Glycan biosynthesis and metabolism

[Reactions]
* di-trans,poly-cis-Undecaprenyl diphosphate => di-trans,poly-cis-Undecaprenyl phosphate. di-trans,poly-cis-Undecaprenyl diphosphate + H2O <=> di-trans,poly-cis-Undecaprenyl phosphate + Orthophosphate (R05627, EC 3.6.1.27). Catalysed by undecaprenyl-diphosphatase: IX91_02150; undecaprenyl-diphosphatase: IX91_12955.
* UDP-N-acetyl-alpha-D-glucosamine => UDP-2-acetamido-4-dehydro-2,6-dideoxyglucose. UDP-N-acetyl-alpha-D-glucosamine <=> UDP-2-acetamido-4-dehydro-2,6-dideoxyglucose + H2O (R10266, EC 4.2.1.135). Catalysed by UDP-N-acetylglucosamine 4,6-dehydratase: IX91_00770.
